Pathway: beta-Alanine metabolism - Polistes fuscatus (common paper wasp)
KEGG pathway pfuc00410
Organism: Polistes fuscatus (common paper wasp) (Eukaryotes > Animals > Insects > Hymenoptera)
Derived from the reference map by orthology, which does not show that the pathway is active here.
Class: Metabolism > Metabolism of other amino acids

## Malonate semialdehyde pathway, propanoyl-CoA => acetyl-CoA (module M00013, complete in this genome)
1. Propanoyl-CoA <=> Propenoyl-CoA. Electron-transferring flavoprotein + Propanoyl-CoA <=> Reduced electron-transferring flavoprotein + Propenoyl-CoA (R04432, EC 1.3.8.1). Catalysed by butyryl-CoA dehydrogenase: Arc42 (122523895).
2. Propenoyl-CoA <=> 3-Hydroxypropionyl-CoA. 3-Hydroxypropionyl-CoA <=> Propenoyl-CoA + H2O (R03045, EC 4.2.1.17). Catalysed by enoyl-CoA hydratase: Echs1 (122526013); enoyl-CoA hydratase / long-chain 3-hydroxyacyl-CoA dehydrogenase: Mtpalpha (122516683).
3. 3-Hydroxypropionyl-CoA <=> 3-Hydroxypropanoate. 3-Hydroxypropanoate + CoA <=> 3-Hydroxypropionyl-CoA + H2O (R03158, EC 3.1.2.4). Catalysed by 3-hydroxyisobutyryl-CoA hydrolase: 122514036, 122514481.
4. 3-Hydroxypropanoate <=> 3-Oxopropanoate. 3-Hydroxypropanoate + NAD+ <=> 3-Oxopropanoate + NADH + H+ (R01608, EC 1.1.1.59). Catalysed by 3-hydroxyisobutyrate/3-hydroxypropionate dehydrogenase: 122525031.
5. 3-Oxopropanoate => Acetyl-CoA. 3-Oxopropanoate + CoA + NAD+ <=> Acetyl-CoA + CO2 + NADH + H+ (R00705, EC 1.2.1.18, 1.2.1.27). Catalysed by malonate-semialdehyde dehydrogenase (acetylating) / methylmalonate-semialdehyde dehydrogenase: 122520052. Alternatively: 3-Oxopropanoate + CoA + NADP+ <=> Acetyl-CoA + CO2 + NADPH + H+ (R00706, EC 1.2.1.18). Catalysed by malonate-semialdehyde dehydrogenase (acetylating) / methylmalonate-semialdehyde dehydrogenase: 122520052.

## Pyrimidine degradation, uracil => beta-alanine, thymine => 3-aminoisobutanoate (module M00046, complete in this genome)
1. Uracil <=> 5,6-Dihydrouracil. 5,6-Dihydrouracil + NADP+ <=> Uracil + NADPH + H+ (R00978, EC 1.3.1.2). Catalysed by dihydropyrimidine dehydrogenase (NADP+): su(r) (122515924).
2. 5,6-Dihydrouracil <=> 3-Ureidopropionate. 5,6-Dihydrouracil + H2O <=> 3-Ureidopropionate (R02269, EC 3.5.2.2). Catalysed by dihydropyrimidinase: CRMP (122522954).
3. 3-Ureidopropionate <=> beta-Alanine. 3-Ureidopropionate + H2O <=> beta-Alanine + CO2 + Ammonia (R00905, EC 3.5.1.6). Catalysed by beta-ureidopropionase: pyd3 (122519833).
4. New starting compound: Thymine => (R)-5,6-Dihydrothymine. (R)-5,6-Dihydrothymine + NADP+ <=> Thymine + NADPH + H+ (R01415, EC 1.3.1.2). Catalysed by dihydropyrimidine dehydrogenase (NADP+): su(r).
5. (R)-5,6-Dihydrothymine => (R)-3-Ureidoisobutyrate. (R)-5,6-Dihydrothymine + H2O <=> (R)-3-Ureidoisobutyrate (R03055, EC 3.5.2.2). Catalysed by dihydropyrimidinase: CRMP.
6. (R)-3-Ureidoisobutyrate => (R)-3-Amino-2-methylpropanoate. (R)-3-Ureidoisobutyrate + H2O <=> (R)-3-Amino-2-methylpropanoate + CO2 + Ammonia (R04666, EC 3.5.1.6). Catalysed by beta-ureidopropionase: pyd3.

## Further reactions
  beta-Alanine <=> 3-Oxopropanoate. beta-Alanine + 2-Oxoglutarate <=> 3-Oxopropanoate + L-Glutamate (R00908, EC 2.6.1.19). Catalysed by 4-aminobutyrate aminotransferase / (S)-3-amino-2-methylpropionate transaminase: Gabat (122526063).
  Carnosine => beta-Alanine + L-Histidine. Carnosine + H2O <=> beta-Alanine + L-Histidine (R01166, EC 3.4.13.18). Catalysed by cytosolic nonspecific dipeptidase: Cndp2 (122516150).
  L-Aspartate => beta-Alanine. L-Aspartate <=> beta-Alanine + CO2 (R00489, EC 4.1.1.11, 4.1.1.15). Catalysed by glutamate decarboxylase: Gad1 (122515435); sulfinoalanine decarboxylase / aspartate 1-decarboxylase: black (122520558), 122521266, 122523699.
  Malonyl-CoA => Acetyl-CoA. Malonyl-CoA <=> Acetyl-CoA + CO2 (R00233, EC 4.1.1.9). Catalysed by malonyl-CoA decarboxylase: 122515970.
  Spermine => Spermidine + 3-Aminopropanal. Spermine + Oxygen + H2O <=> Spermidine + 3-Aminopropanal + Hydrogen peroxide (R09076, EC 1.5.3.16). Catalysed by spermine oxidase: 122518128.
  3-Aminopropanal => beta-Alanine. 3-Aminopropanal + NAD+ + H2O <=> beta-Alanine + NADH + H+ (R00904, EC 1.2.1.3, 1.2.1.5). Catalysed by aldehyde dehydrogenase (NAD+): 122516058, Aldh (122521946); aldehyde dehydrogenase (NAD(P)+): Aldh-III (122516812); aldehyde dehydrogenase family 7 member A1: Aldh7A1 (122519710).
  4-Aminobutyraldehyde => 4-Aminobutanoate. 4-Aminobutyraldehyde + NAD+ + H2O <=> 4-Aminobutanoate + NADH + H+ (R02549, EC 1.2.1.3). Catalysed by aldehyde dehydrogenase (NAD+): 122516058, Aldh; aldehyde dehydrogenase family 7 member A1: Aldh7A1.

## Other genes on the map
  122513710: probable peroxisomal acyl-coenzyme
  122516657: peroxisomal acyl-coenzyme

## Modules complete in this genome
  Pyrimidine degradation, uracil => beta-alanine, thymine => 3-aminoisobutanoate (M00046)
  Malonate semialdehyde pathway, propanoyl-CoA => acetyl-CoA (M00013)
